Pathway: Alanine, aspartate and glutamate metabolism - Fructobacillus americanaquae
KEGG pathway fru00250
Organism: Fructobacillus americanaquae (Prokaryotes > Bacteria > Bacilli > Fructobacillus)
Genes are placed on KEGG's reference pathway by orthology. The organism may not use every step.
Class: Metabolism > Amino acid metabolism

## Reactions
- L-Glutamate => L-Glutamine. ATP + L-Glutamate + Ammonia <=> ADP + Orthophosphate + L-Glutamine (R00253, EC 6.3.1.2). Catalysed by glutamine synthetase: glnA (M3M36_06620).
- L-Glutamine => Ammonia + L-Glutamate. L-Glutamine + H2O <=> L-Glutamate + Ammonia (R00256, EC 3.5.1.2, 6.3.5.5). Catalysed by carbamoyl-phosphate synthase large subunit: M3M36_01290, carB (M3M36_05875); carbamoyl-phosphate synthase small subunit: M3M36_01295, M3M36_05870; phosphoribosylformylglycinamidine synthase subunit PurQ / glutaminase: purQ (M3M36_03660).
- L-Glutamine => Carbamoyl phosphate. 2 ATP + L-Glutamine + HCO3- + H2O <=> 2 ADP + Orthophosphate + L-Glutamate + Carbamoyl phosphate (R00575, EC 6.3.5.5). Catalysed by carbamoyl-phosphate synthase large subunit: M3M36_01290, carB; carbamoyl-phosphate synthase small subunit: M3M36_01295, M3M36_05870.
- L-Glutamine => D-Glucosamine 6-phosphate. L-Glutamine + D-Fructose 6-phosphate <=> L-Glutamate + D-Glucosamine 6-phosphate (R00768, EC 2.6.1.16). Catalysed by glutamine---fructose-6-phosphate transaminase (isomerizing): glmS (M3M36_06540).
- L-Glutamine => 5-Phosphoribosylamine. 5-Phosphoribosylamine + Diphosphate + L-Glutamate <=> L-Glutamine + 5-Phospho-alpha-D-ribose 1-diphosphate + H2O (R01072, EC 2.4.2.14). Catalysed by amidophosphoribosyltransferase: purF (M3M36_03650).
- L-Asparagine => L-Aspartate. L-Asparagine + H2O <=> L-Aspartate + Ammonia (R00485, EC 3.5.1.1). Catalysed by L-asparaginase: M3M36_00470.
- L-Aspartate => N6-(1,2-Dicarboxyethyl)-AMP. GTP + IMP + L-Aspartate <=> GDP + Orthophosphate + N6-(1,2-Dicarboxyethyl)-AMP (R01135, EC 6.3.4.4). Catalysed by adenylosuccinate synthase: M3M36_00910.
- N6-(1,2-Dicarboxyethyl)-AMP => Fumarate. N6-(1,2-Dicarboxyethyl)-AMP <=> Fumarate + AMP (R01083, EC 4.3.2.2). Catalysed by adenylosuccinate lyase: purB (M3M36_00905).
- L-Aspartate => N-Carbamoyl-L-aspartate. Carbamoyl phosphate + L-Aspartate <=> Orthophosphate + N-Carbamoyl-L-aspartate (R01397, EC 2.1.3.2). Catalysed by aspartate carbamoyltransferase catalytic subunit: M3M36_05860.
- L-Aspartate => N-(L-Arginino)succinate. ATP + L-Citrulline + L-Aspartate <=> AMP + Diphosphate + N-(L-Arginino)succinate (R01954, EC 6.3.4.5). Catalysed by argininosuccinate synthase: M3M36_03570.
- N-(L-Arginino)succinate => Fumarate. N-(L-Arginino)succinate <=> Fumarate + L-Arginine (R01086, EC 4.3.2.1). Catalysed by argininosuccinate lyase: argH (M3M36_03565).
